(R,R)-butane-2,3-diol biosynthesis in Mucilaginibacter gossypii

Class: Polyol metabolism. Proteins placed by automatic annotation (unreviewed entries).

Sub-pathway: (R,R)-butane-2,3-diol from pyruvate
Step 2 of 3: acetolactate decarboxylase (EC 4.1.1.5). Genes: SAMN05192573_104502 (A0A1G7WPG4)
  (2S)-2-acetolactate + H(+) = (R)-acetoin + CO2 [RHEA:21580]
